Organism: Parasynechococcus marenigrum WH 8102. Proteins placed by automatic annotation (unreviewed entries).

Member: aconitate hydratase (EC 4.2.1.3); 2-methylisocitrate dehydratase (EC 4.2.1.99). Genes: acnB (SYNW2500, Q7U3D2)
  citrate = D-threo-isocitrate [RHEA:10336]
  (2S,3R)-3-hydroxybutane-1,2,3-tricarboxylate = 2-methyl-cis-aconitate + H2O [RHEA:17941]

Pathway: propanoate degradation (organic acid metabolism) in Parasynechococcus marenigrum WH 8102.
